Organism: Daucus carota
Source: MapMan bin assignment (PLAZA 5.0)

Genes assigned to this bin (1):
- DCAR_011526

MapMan bin: Cell cycle organisation > mitosis and meiosis > meiotic recombination > meiotic crossover > FANCM-MHF DNA remodeling complex > DNA translocase component FANCM
Identifier: 13.3.5.5.4.1
Parent bin: Cell cycle organisation > mitosis and meiosis > meiotic recombination > meiotic crossover > FANCM-MHF DNA remodeling complex
